EMBL GEMs Mizugakiibacter sediminis skMP5: Transport, Inner Membrane
Organism: Mizugakiibacter sediminis skMP5
111 reactions and 22 genes.
The model file names no subsystems; reactions are grouped by the subsystem or pathway that their identifiers have in BiGG, VMH, KEGG or MetaCyc, so a group may be only a fragment of its pathway.

- 1,2-Diacyl-sn-glycerol (ditetradecanoyl, n-C14:0) [periplasm] → 1,2-Diacyl-sn-glycerol (ditetradecanoyl, n-C14:0) [cytosol]. 1,2 diacylglycerol transport via flipping (periplasm to cytoplasm, n-C14:0), no gene assigned.
- 1,2-Diacyl-sn-glycerol (ditetradec-7-enoyl, n-C14:1) [periplasm] → 1,2-Diacyl-sn-glycerol (ditetradec-7-enoyl, n-C14:1) [cytosol]. 1,2 diacylglycerol transport via flipping (periplasm to cytoplasm, n-C14:1), no gene assigned.
- 2-Acyl-sn-glycero-3-phosphoethanolamine (n-C12:0) [periplasm] → 2-Acyl-sn-glycero-3-phosphoethanolamine (n-C12:0) [cytosol]. 2-Acyl-sn-glycero-3-phosphoethanolamine (n-C12:0) transporter via facilitated diffusion (periplasm), no gene assigned.
- 2-Acyl-sn-glycero-3-phosphoethanolamine (n-C14:0) [periplasm] → 2-Acyl-sn-glycero-3-phosphoethanolamine (n-C14:0) [cytosol]. 2-Acyl-sn-glycero-3-phosphoethanolamine (n-C14:0) transporter via facilitated diffusion (periplasm), no gene assigned.
- 2-Acyl-sn-glycero-3-phosphoethanolamine (n-C14:1) [periplasm] → 2-Acyl-sn-glycero-3-phosphoethanolamine (n-C14:1) [cytosol]. 2-Acyl-sn-glycero-3-phosphoethanolamine (n-C14:1) transporter via facilitated diffusion (periplasm), no gene assigned.
- 2-Acyl-sn-glycero-3-phosphoethanolamine (n-C16:0) [periplasm] → 2-Acyl-sn-glycero-3-phosphoethanolamine (n-C16:0) [cytosol]. 2-Acyl-sn-glycero-3-phosphoethanolamine (n-C16:0) transporter via facilitated diffusion (periplasm), no gene assigned.
- 2-Acyl-sn-glycero-3-phosphoethanolamine (n-C16:1) [periplasm] → 2-Acyl-sn-glycero-3-phosphoethanolamine (n-C16:1) [cytosol]. 2-Acyl-sn-glycero-3-phosphoethanolamine (n-C16:1) transporter via facilitated diffusion (periplasm), no gene assigned.
- 2-Acyl-sn-glycero-3-phosphoethanolamine (n-C18:0) [periplasm] → 2-Acyl-sn-glycero-3-phosphoethanolamine (n-C18:0) [cytosol]. 2-Acyl-sn-glycero-3-phosphoethanolamine (n-C18:0) transporter via facilitated diffusion (periplasm), no gene assigned.
- 2-Acyl-sn-glycero-3-phosphoethanolamine (n-C18:1) [periplasm] → 2-Acyl-sn-glycero-3-phosphoethanolamine (n-C18:1) [cytosol]. 2-Acyl-sn-glycero-3-phosphoethanolamine (n-C18:1) transporter via facilitated diffusion (periplasm), no gene assigned.
- 2-Acyl-sn-glycero-3-phosphoglycerol (n-C12:0) [periplasm] → 2-Acyl-sn-glycero-3-phosphoglycerol (n-C12:0) [cytosol]. 2-Acyl-sn-glycero-3-phosphoglycerol (n-C12:0) transporter via facilitated diffusion (periplasm), no gene assigned.
- 2-Acyl-sn-glycero-3-phosphoglycerol (n-C14:0) [periplasm] → 2-Acyl-sn-glycero-3-phosphoglycerol (n-C14:0) [cytosol]. 2-Acyl-sn-glycero-3-phosphoglycerol (n-C14:0) transporter via facilitated diffusion (periplasm), no gene assigned.
- 2-Acyl-sn-glycero-3-phosphoglycerol (n-C14:1) [periplasm] → 2-Acyl-sn-glycero-3-phosphoglycerol (n-C14:1) [cytosol]. 2-Acyl-sn-glycero-3-phosphoglycerol (n-C14:1) transporter via facilitated diffusion (periplasm), no gene assigned.
- 2-Acyl-sn-glycero-3-phosphoglycerol (n-C16:0) [periplasm] → 2-Acyl-sn-glycero-3-phosphoglycerol (n-C16:0) [cytosol]. 2-Acyl-sn-glycero-3-phosphoglycerol (n-C16:0) transporter via facilitated diffusion (periplasm), no gene assigned.
- 2-Acyl-sn-glycero-3-phosphoglycerol (n-C16:1) [periplasm] → 2-Acyl-sn-glycero-3-phosphoglycerol (n-C16:1) [cytosol]. 2-Acyl-sn-glycero-3-phosphoglycerol (n-C16:1) transporter via facilitated diffusion (periplasm), no gene assigned.
- 2-Acyl-sn-glycero-3-phosphoglycerol (n-C18:0) [periplasm] → 2-Acyl-sn-glycero-3-phosphoglycerol (n-C18:0) [cytosol]. 2-Acyl-sn-glycero-3-phosphoglycerol (n-C18:0) transporter via facilitated diffusion (periplasm), no gene assigned.
- 2-Acyl-sn-glycero-3-phosphoglycerol (n-C18:1) [periplasm] → 2-Acyl-sn-glycero-3-phosphoglycerol (n-C18:1) [cytosol]. 2-Acyl-sn-glycero-3-phosphoglycerol (n-C18:1) transporter via facilitated diffusion (periplasm), no gene assigned.
- H+ [periplasm] + 3,4-Dihydroxybenzoate [periplasm] ⇌ H+ [cytosol] + 3,4-Dihydroxybenzoate [cytosol]. 3,4DHBZ1t LPAREN pp RPAREN, no gene assigned.
- H+ [periplasm] + 4-Hydroxybenzaldehyde [periplasm] → H+ [cytosol] + 4-Hydroxybenzaldehyde [cytosol]. 4-hydroxybenzoaldehyde transport in via proton symport  (periplasm), no gene assigned.
- H+ [periplasm] + 4-Hydroxyphenylacetate [periplasm] → H+ [cytosol] + 4-Hydroxyphenylacetate [cytosol]. 4 hydroxyphenylacetate transport in via proton symport periplasm, encoded by WP_062534727.1.
- Adenosine [periplasm] + H+ [periplasm] ⇌ Adenosine [cytosol] + H+ [cytosol]. Adenosine transport in via proton symport (periplasm), encoded by WP_062534594.1.
- Agmatine [cytosol] + L-Arginine [periplasm] ⇌ L-Arginine [cytosol] + Agmatine [periplasm]. Arginine/agmatine antiport (periplasm), encoded by WP_062538043.1.
- Arsenite [cytosol] + Sodium [periplasm] → Sodium [cytosol] + Arsenite [periplasm]. Arsenite transporter via sodium antiport (periplasm), encoded by WP_062537819.1.
- L-Aspartate [periplasm] + H+ [periplasm] → L-Aspartate [cytosol] + H+ [cytosol]. L-aspartate transport in via proton symport (periplasm), encoded by WP_062535130.1 or WP_062537360.1.
- H+ [periplasm] + Benzaldehyde [periplasm] → H+ [cytosol] + Benzaldehyde [cytosol]. Benzaldehyde transport in via proton symport (periplasm), no gene assigned.
- ATP [cytosol] + H2O [cytosol] + Cys-Gly [periplasm] → ADP [cytosol] + Cys-Gly [cytosol] + H+ [cytosol] + Phosphate [cytosol]. L-Cysteinylglycine (Cys-Gly) transport via ABC system (periplasm), no gene assigned.
- CO2 [periplasm] ⇌ CO2 [cytosol]. CO2 transporter via diffusion (periplasm), spontaneous (no gene).
- L-Carnitine [periplasm] + H+ [periplasm] ⇌ L-Carnitine [cytosol] + H+ [cytosol]. L-carnitine outward transport (H+ antiport), encoded by WP_062535099.1.
- ATP [cytosol] + H2O [cytosol] + Crotonobetaine [periplasm] → ADP [cytosol] + Crotonobetaine [cytosol] + H+ [cytosol] + Phosphate [cytosol]. Crotonobetaine transport via ABC system (periplasm), no gene assigned.
- Crotonobetaine [periplasm] + H+ [periplasm] ⇌ Crotonobetaine [cytosol] + H+ [cytosol]. Cronobetaine outward transport (H+ antiport), encoded by WP_062535099.1.
- L-Cysteine [cytosol] → L-Cysteine [periplasm]. L-cysteine export via facilitated transport, encoded by WP_062535884.1.
- Cytidine [periplasm] + H+ [periplasm] ⇌ Cytidine [cytosol] + H+ [cytosol]. Cytidine transport in via proton symport (periplasm), encoded by WP_062534594.1.
- Deoxyadenosine [periplasm] + H+ [periplasm] → Deoxyadenosine [cytosol] + H+ [cytosol]. Deoxyadenosine transport in via proton symport (periplasm), encoded by WP_062534594.1.
- Deoxycytidine [periplasm] + H+ [periplasm] → Deoxycytidine [cytosol] + H+ [cytosol]. Deoxycytidine transport in via proton symport (periplasm), encoded by WP_062534594.1.
- Deoxyguanosine [periplasm] + H+ [periplasm] → Deoxyguanosine [cytosol] + H+ [cytosol]. Deoxyguanosine transport in via proton symport (periplasm), encoded by WP_062534594.1.
- Deoxyinosine [periplasm] + H+ [periplasm] → Deoxyinosine [cytosol] + H+ [cytosol]. Deoxyinosine transport in via proton symport (periplasm), encoded by WP_062534594.1.
- Deoxyuridine [periplasm] + H+ [periplasm] → Deoxyuridine [cytosol] + H+ [cytosol]. Deoxyuridine transport in via proton symport (periplasm), encoded by WP_062534594.1.
- Ethanol [periplasm] ⇌ Ethanol [cytosol]. Ethanol reversible transport via diffusion (periplasm), spontaneous (no gene).
- ATP [cytosol] + CoA [cytosol] + H+ [periplasm] + Isobutyrate [periplasm] → AMP [cytosol] + H+ [cytosol] + Diphosphate [cytosol] + Isobutyryl-CoA [cytosol]. Fatty-acid--CoA ligase (isobutanoate transport via vectoral Co-A coupling), no gene assigned.
- Enterochelin [cytosol] + H+ [periplasm] → H+ [cytosol] + Enterochelin [periplasm]. Enterochelin transport (secretion), no gene assigned.
- ATP [cytosol] + H2O [cytosol] + Sn-Glycero-3-phosphocholine [periplasm] → ADP [cytosol] + Sn-Glycero-3-phosphocholine [cytosol] + H+ [cytosol] + Phosphate [cytosol]. Sn-glycerol-3-phosphocholine transport via ABC system (periplasm), no gene assigned.
- ATP [cytosol] + H2O [cytosol] + Sn-Glycero-3-phosphoethanolamine [periplasm] → ADP [cytosol] + Sn-Glycero-3-phosphoethanolamine [cytosol] + H+ [cytosol] + Phosphate [cytosol]. Sn-glycerol-3-phosphoethanolamine transport via ABC system (periplasm), no gene assigned.
- ATP [cytosol] + H2O [cytosol] + Glycerophosphoglycerol [periplasm] → ADP [cytosol] + Glycerophosphoglycerol [cytosol] + H+ [cytosol] + Phosphate [cytosol]. Sn-glycerol-3-phosphoglycerol transport via ABC system (periplasm), no gene assigned.
- D-Galactose [periplasm] + H+ [periplasm] → D-Galactose [cytosol] + H+ [cytosol]. D-galactose transport in via proton symport (periplasm), encoded by WP_062535445.1.
- D-Galacturonate [periplasm] + H+ [periplasm] ⇌ D-Galacturonate [cytosol] + H+ [cytosol]. D-galacturonate transport via proton symport, reversible (periplasm), encoded by WP_062537921.1.
- D-Glucose [periplasm] + H+ [periplasm] → D-Glucose [cytosol] + H+ [cytosol]. D-glucose transport in via proton symport (periplasm), encoded by WP_062535445.1.
- D-Glucuronate [periplasm] + H+ [periplasm] ⇌ D-Glucuronate [cytosol] + H+ [cytosol]. D-glucuronate transport via proton symport, reversible (periplasm), encoded by WP_062537921.1.
- L-Glutamate [periplasm] + H+ [periplasm] ⇌ L-Glutamate [cytosol] + H+ [cytosol]. L-glutamate transport via proton symport, reversible (periplasm), encoded by WP_062535130.1 or WP_062537360.1.
- Phosphate [cytosol] + Glycerol 3-phosphate [periplasm] → Glycerol 3-phosphate [cytosol] + Phosphate [periplasm]. Glycerol-3-phosphate : phosphate antiporter (periplasm), no gene assigned.
- Glycerol [cytosol] ⇌ Glycerol [periplasm]. Glycerol transport via channel (periplasm), spontaneous (no gene).
- Guanosine [periplasm] + H+ [periplasm] → Guanosine [cytosol] + H+ [cytosol]. Guanosine transport in via proton symport (periplasm), encoded by WP_062534594.1.
- Guanine [periplasm] + H+ [periplasm] → Guanine [cytosol] + H+ [cytosol]. Guanine transport in via proton symport (periplasm), no gene assigned.
- H2O [periplasm] ⇌ H2O [cytosol]. H2O transport via diffusion (periplasm), spontaneous (no gene).
- H2 [periplasm] ⇌ H2 [cytosol]. Hydrogen transport diffusion (periplasm), spontaneous (no gene).
- H+ [periplasm] + Hexanoate (n-C6:0) [periplasm] ⇌ H+ [cytosol] + Hexanoate (n-C6:0) [cytosol]. Hexanoate transport via proton symport, reversible (periplasm), no gene assigned.
- L-Homoserine [cytosol] + H+ [periplasm] → H+ [cytosol] + L-Homoserine [periplasm]. L-homoserineserine efflux via proton symport, encoded by WP_062537023.1.
- Hypoxanthine [periplasm] ⇌ Hypoxanthine [cytosol]. Hypoxanthine transport (periplasm), no gene assigned.
- H+ [periplasm] + L-Isoleucine [periplasm] ⇌ H+ [cytosol] + L-Isoleucine [cytosol]. L-isoleucine reversible transport via proton symport (periplasm), no gene assigned.
- H+ [periplasm] + Inosine [periplasm] ⇌ H+ [cytosol] + Inosine [cytosol]. Inosine transport in via proton symport (periplasm), encoded by WP_062534594.1.
- ATP [cytosol] + H2O [cytosol] + KDO(2)-lipid IV(A) [cytosol] → ADP [cytosol] + H+ [cytosol] + Phosphate [cytosol] + KDO(2)-lipid IV(A) [periplasm]. KDO(2)-lipid IV A transport via ABC system (periplasm), encoded by WP_062533899.1 or WP_062537852.1.
- H+ [periplasm] + L-Leucine [periplasm] ⇌ H+ [cytosol] + L-Leucine [cytosol]. L-leucine reversible transport via proton symport (periplasm), no gene assigned.
- L-Lysine [cytosol] + H+ [periplasm] → H+ [cytosol] + L-Lysine [periplasm]. L-lysine transport out via proton antiport (cytoplasm to periplasm), encoded by WP_062534535.1.
- Methanol [periplasm] ⇌ Methanol [cytosol]. Methanol reversible transport via diffusion (periplasm), spontaneous (no gene).
- H+ [periplasm] + Nitrate [periplasm] → H+ [cytosol] + Nitrate [cytosol]. Nitrate transport in via proton symport (periplasm), encoded by WP_082306656.1.
- ATP [cytosol] + H2O [cytosol] + 1,2-didodecanoyl-sn-glycerol 3-phosphate [cytosol] → ADP [cytosol] + H+ [cytosol] + Phosphate [cytosol] + 1,2-didodecanoyl-sn-glycerol 3-phosphate [periplasm]. Phosphatidate transport via ABC system (n-C12:0, periplasm), encoded by WP_062533899.1 or WP_062537852.1.
- ATP [cytosol] + H2O [cytosol] + 1,2-ditetradecanoyl-sn-glycerol 3-phosphate [cytosol] → ADP [cytosol] + H+ [cytosol] + Phosphate [cytosol] + 1,2-ditetradecanoyl-sn-glycerol 3-phosphate [periplasm]. Phosphatidate transport via ABC system (n-C14:0, periplasm), encoded by WP_062533899.1 or WP_062537852.1.
- ATP [cytosol] + H2O [cytosol] + 1,2-ditetradec-7-enoyl-sn-glycerol 3-phosphate [cytosol] → ADP [cytosol] + H+ [cytosol] + Phosphate [cytosol] + 1,2-ditetradec-7-enoyl-sn-glycerol 3-phosphate [periplasm]. Phosphatidate transport via ABC system (n-C14:1, periplasm), encoded by WP_062533899.1 or WP_062537852.1.
- ATP [cytosol] + H2O [cytosol] + 1,2-dihexadecanoyl-sn-glycerol 3-phosphate [cytosol] → ADP [cytosol] + H+ [cytosol] + Phosphate [cytosol] + 1,2-dihexadecanoyl-sn-glycerol 3-phosphate [periplasm]. Phosphatidate transport via ABC system (n-C16:0, periplasm), encoded by WP_062533899.1 or WP_062537852.1.
- ATP [cytosol] + H2O [cytosol] + 1,2-dihexadec-9-enoyl-sn-glycerol 3-phosphate [cytosol] → ADP [cytosol] + H+ [cytosol] + Phosphate [cytosol] + 1,2-dihexadec-9-enoyl-sn-glycerol 3-phosphate [periplasm]. Phosphatidate transport via ABC system (n-C16:1, periplasm), encoded by WP_062533899.1 or WP_062537852.1.
- ATP [cytosol] + H2O [cytosol] + 1,2-dioctadecanoyl-sn-glycerol 3-phosphate [cytosol] → ADP [cytosol] + H+ [cytosol] + Phosphate [cytosol] + 1,2-dioctadecanoyl-sn-glycerol 3-phosphate [periplasm]. Phosphatidate transport via ABC system (n-C18:0, periplasm), encoded by WP_062533899.1 or WP_062537852.1.
- ATP [cytosol] + H2O [cytosol] + 1,2-dioctadec-11-enoyl-sn-glycerol 3-phosphate [cytosol] → ADP [cytosol] + H+ [cytosol] + Phosphate [cytosol] + 1,2-dioctadec-11-enoyl-sn-glycerol 3-phosphate [periplasm]. Phosphatidate transport via ABC system (n-C18:1, periplasm), encoded by WP_062533899.1 or WP_062537852.1.
- ATP [cytosol] + H2O [cytosol] + Phosphatidylethanolamine (didodecanoyl, n-C12:0) [cytosol] → ADP [cytosol] + H+ [cytosol] + Phosphate [cytosol] + Phosphatidylethanolamine (didodecanoyl, n-C12:0) [periplasm]. Phosphatidylethanolamine transport via ABC system (n-C12:0, periplasm), encoded by WP_062533899.1 or WP_062537852.1.
- ATP [cytosol] + H2O [cytosol] + Phosphatidylethanolamine (ditetradecanoyl, n-C14:0) [cytosol] → ADP [cytosol] + H+ [cytosol] + Phosphate [cytosol] + Phosphatidylethanolamine (ditetradecanoyl, n-C14:0) [periplasm]. Phosphatidylethanolamine transport via ABC system (n-C14:0, periplasm), encoded by WP_062533899.1 or WP_062537852.1.
- ATP [cytosol] + H2O [cytosol] + Phosphatidylethanolamine (ditetradec-7-enoyl, n-C14:1) [cytosol] → ADP [cytosol] + H+ [cytosol] + Phosphate [cytosol] + Phosphatidylethanolamine (ditetradec-7-enoyl, n-C14:1) [periplasm]. Phosphatidylethanolamine transport via ABC system (n-C14:1, periplasm), encoded by WP_062533899.1 or WP_062537852.1.
- ATP [cytosol] + H2O [cytosol] + Phosphatidylethanolamine (dihexadecanoyl, n-C16:0) [cytosol] → ADP [cytosol] + H+ [cytosol] + Phosphate [cytosol] + Phosphatidylethanolamine (dihexadecanoyl, n-C16:0) [periplasm]. Phosphatidylethanolamine transport via ABC system (n-C16:0, periplasm), encoded by WP_062533899.1 or WP_062537852.1.
- ATP [cytosol] + H2O [cytosol] + Phosphatidylethanolamine (dihexadec-9enoyl, n-C16:1) [cytosol] → ADP [cytosol] + H+ [cytosol] + Phosphate [cytosol] + Phosphatidylethanolamine (dihexadec-9enoyl, n-C16:1) [periplasm]. Phosphatidylethanolamine transport via ABC system (n-C16:1, periplasm), encoded by WP_062533899.1 or WP_062537852.1.
- ATP [cytosol] + H2O [cytosol] + Phosphatidylethanolamine (dioctadecanoyl, n-C18:0) [cytosol] → ADP [cytosol] + H+ [cytosol] + Phosphate [cytosol] + Phosphatidylethanolamine (dioctadecanoyl, n-C18:0) [periplasm]. Phosphatidylethanolamine transport via ABC system (n-C18:0, periplasm), encoded by WP_062533899.1 or WP_062537852.1.
- ATP [cytosol] + H2O [cytosol] + Phosphatidylethanolamine (dioctadec-11-enoyl, n-C18:1) [cytosol] → ADP [cytosol] + H+ [cytosol] + Phosphate [cytosol] + Phosphatidylethanolamine (dioctadec-11-enoyl, n-C18:1) [periplasm]. Phosphatidylethanolamine transport via ABC system (n-C18:1, periplasm), encoded by WP_062533899.1 or WP_062537852.1.
- ATP [cytosol] + H2O [cytosol] + Phosphatidylglycerol (didodecanoyl, n-C12:0) [cytosol] → ADP [cytosol] + H+ [cytosol] + Phosphate [cytosol] + Phosphatidylglycerol (didodecanoyl, n-C12:0) [periplasm]. Phosphatidylglycerol transport via ABC system (n-C12:0, periplasm), encoded by WP_062533899.1 or WP_062537852.1.
- ATP [cytosol] + H2O [cytosol] + Phosphatidylglycerol (ditetradecanoyl, n-C14:0) [cytosol] → ADP [cytosol] + H+ [cytosol] + Phosphate [cytosol] + Phosphatidylglycerol (ditetradecanoyl, n-C14:0) [periplasm]. Phosphatidylglycerol transport via ABC system (n-C14:0, periplasm), encoded by WP_062533899.1 or WP_062537852.1.
- ATP [cytosol] + H2O [cytosol] + Phosphatidylglycerol (ditetradec-7-enoyl, n-C14:1) [cytosol] → ADP [cytosol] + H+ [cytosol] + Phosphate [cytosol] + Phosphatidylglycerol (ditetradec-7-enoyl, n-C14:1) [periplasm]. Phosphatidylglycerol transport via ABC system (n-C14:1, periplasm), encoded by WP_062533899.1 or WP_062537852.1.
- ATP [cytosol] + H2O [cytosol] + Phosphatidylglycerol (dihexadecanoyl, n-C16:0) [cytosol] → ADP [cytosol] + H+ [cytosol] + Phosphate [cytosol] + Phosphatidylglycerol (dihexadecanoyl, n-C16:0) [periplasm]. Phosphatidylglycerol transport via ABC system (n-C16:0, periplasm), encoded by WP_062533899.1 or WP_062537852.1.
- ATP [cytosol] + H2O [cytosol] + Phosphatidylglycerol (dihexadec-9-enoyl, n-C16:1) [cytosol] → ADP [cytosol] + H+ [cytosol] + Phosphate [cytosol] + Phosphatidylglycerol (dihexadec-9-enoyl, n-C16:1) [periplasm]. Phosphatidylglycerol transport via ABC system (n-C16:1, periplasm), encoded by WP_062533899.1 or WP_062537852.1.
- ATP [cytosol] + H2O [cytosol] + Phosphatidylglycerol (dioctadecanoyl, n-C18:0) [cytosol] → ADP [cytosol] + H+ [cytosol] + Phosphate [cytosol] + Phosphatidylglycerol (dioctadecanoyl, n-C18:0) [periplasm]. Phosphatidylglycerol transport via ABC system (n-C18:0, periplasm), encoded by WP_062533899.1 or WP_062537852.1.
- ATP [cytosol] + H2O [cytosol] + Phosphatidylglycerol (dioctadec-11-enoyl, n-C18:1) [cytosol] → ADP [cytosol] + H+ [cytosol] + Phosphate [cytosol] + Phosphatidylglycerol (dioctadec-11-enoyl, n-C18:1) [periplasm]. Phosphatidylglycerol transport via ABC system (n-C18:1, periplasm), encoded by WP_062533899.1 or WP_062537852.1.
- ATP [cytosol] + H2O [cytosol] + Phosphatidylglycerophosphate (didodecanoyl, n-C12:0) [cytosol] → ADP [cytosol] + H+ [cytosol] + Phosphate [cytosol] + Phosphatidylglycerophosphate (didodecanoyl, n-C12:0) [periplasm]. Phosphatidylglycerophosphate transport via ABC system (n-C12:0, periplasm), encoded by WP_062533899.1 or WP_062537852.1.
- ATP [cytosol] + H2O [cytosol] + Phosphatidylglycerophosphate (ditetradecanoyl, n-C14:0) [cytosol] → ADP [cytosol] + H+ [cytosol] + Phosphate [cytosol] + Phosphatidylglycerophosphate (ditetradecanoyl, n-C14:0) [periplasm]. Phosphatidylglycerophosphate transport via ABC system (n-C14:0, periplasm), encoded by WP_062533899.1 or WP_062537852.1.
- ATP [cytosol] + H2O [cytosol] + Phosphatidylglycerophosphate (ditetradec-7-enoyl, n-C14:1) [cytosol] → ADP [cytosol] + H+ [cytosol] + Phosphate [cytosol] + Phosphatidylglycerophosphate (ditetradec-7-enoyl, n-C14:1) [periplasm]. Phosphatidylglycerophosphate transport via ABC system (n-C14:1, periplasm), encoded by WP_062533899.1 or WP_062537852.1.
- ATP [cytosol] + H2O [cytosol] + Phosphatidylglycerophosphate (dihexadecanoyl, n-C16:0) [cytosol] → ADP [cytosol] + H+ [cytosol] + Phosphate [cytosol] + Phosphatidylglycerophosphate (dihexadecanoyl, n-C16:0) [periplasm]. Phosphatidylglycerophosphate transport via ABC system (n-C16:0, periplasm), encoded by WP_062533899.1 or WP_062537852.1.
- ATP [cytosol] + H2O [cytosol] + Phosphatidylglycerophosphate (dihexadec-9-enoyl, n-C16:1) [cytosol] → ADP [cytosol] + H+ [cytosol] + Phosphate [cytosol] + Phosphatidylglycerophosphate (dihexadec-9-enoyl, n-C16:1) [periplasm]. Phosphatidylglycerophosphate transport via ABC system (n-C16:1, periplasm), encoded by WP_062533899.1 or WP_062537852.1.
- ATP [cytosol] + H2O [cytosol] + Phosphatidylglycerophosphate (dioctadecanoyl, n-C18:0) [cytosol] → ADP [cytosol] + H+ [cytosol] + Phosphate [cytosol] + Phosphatidylglycerophosphate (dioctadecanoyl, n-C18:0) [periplasm]. Phosphatidylglycerophosphate transport via ABC system (n-C18:0, periplasm), encoded by WP_062533899.1 or WP_062537852.1.
- ATP [cytosol] + H2O [cytosol] + Phosphatidylglycerophosphate (dioctadec-11-enoyl, n-C18:1) [cytosol] → ADP [cytosol] + H+ [cytosol] + Phosphate [cytosol] + Phosphatidylglycerophosphate (dioctadec-11-enoyl, n-C18:1) [periplasm]. Phosphatidylglycerophosphate transport via ABC system (n-C18:1, periplasm), encoded by WP_062533899.1 or WP_062537852.1.
- H2O [cytosol] + Diphosphate [cytosol] → 2 Phosphate [cytosol] + H+ [periplasm]. Inorganic diphosphatase (one proton translocation) (periplasm) (EC 3.6.1.1), encoded by WP_062534723.1.
- Sodium [periplasm] + Propionate (n-C3:0) [periplasm] → Sodium [cytosol] + Propionate (n-C3:0) [cytosol]. Na+/Propionate symporter (periplasm), no gene assigned.
- ATP [cytosol] + H2O [cytosol] + L-Prolinylglycine [periplasm] → ADP [cytosol] + H+ [cytosol] + Phosphate [cytosol] + L-Prolinylglycine [cytosol]. L-Prolinylglycine (Pro-Gly) transport via ABC system (periplasm), no gene assigned.
- H+ [periplasm] + L-Proline [periplasm] ⇌ H+ [cytosol] + L-Proline [cytosol]. L-proline reversible transport via proton symport (periplasm), encoded by WP_062535099.1.
- ATP [cytosol] + H2O [cytosol] + Salmochelin-S4 [cytosol] → ADP [cytosol] + H+ [cytosol] + Phosphate [cytosol] + Salmochelin-S4 [periplasm]. Salmochelin S4 transport via ABC system periplasm, no gene assigned.
- D-tartrate [periplasm] ⇌ D-tartrate [cytosol]. D Tartrate facilitated transport periplasm, no gene assigned.
- H+ [periplasm] + Thymidine [periplasm] ⇌ H+ [cytosol] + Thymidine [cytosol]. Thymidine transport in via proton symport (periplasm), encoded by WP_062534594.1.
- H+ [periplasm] + Uridine [periplasm] ⇌ H+ [cytosol] + Uridine [cytosol]. Uridine transport in via proton symport (periplasm), encoded by WP_062534594.1.
- H+ [periplasm] + L-Valine [periplasm] ⇌ H+ [cytosol] + L-Valine [cytosol]. L-valine reversible transport via proton symport (periplasm), no gene assigned.
- H+ [periplasm] + Xanthosine [periplasm] ⇌ H+ [cytosol] + Xanthosine [cytosol]. Xanthosine transport via proton symport (periplasm), encoded by WP_062534594.1.
- H+ [periplasm] + Arsenate [periplasm] ⇌ Arsenate [cytosol] + H+ [cytosol]. Arsenate reversible transport via symport (periplasm), encoded by WP_062537811.1.
- Arsenate [cytosol] + Sodium [periplasm] → Sodium [cytosol] + Arsenate [periplasm]. Arsenate transporter via sodium antiport (periplasm), encoded by WP_062537819.1.
- D-Carnitine [periplasm] + H+ [periplasm] ⇌ D-Carnitine [cytosol] + H+ [cytosol]. D-carnitine outward transport (H+ antiport), encoded by WP_062535099.1.
- D-Carnitine [cytosol] + L-Carnitine [periplasm] → L-Carnitine [cytosol] + D-Carnitine [periplasm]. L-carnitine/D-carnitine antiporter (periplasm), no gene assigned.
- H+ [periplasm] + D Arabinose [periplasm] → H+ [cytosol] + D Arabinose [cytosol]. D-arabinose transport via proton symport (periplasm), encoded by WP_062537673.1.
- H+ [periplasm] + D Arabinose [cytosol] → H+ [cytosol] + D Arabinose [periplasm]. D-arabinose transport via proton antiport (periplasm), encoded by WP_062535118.1.
- H+ [cytosol] + Indole [cytosol] → H+ [periplasm] + Indole [periplasm]. Indole transport via proton symport, irreversible (periplasm), encoded by WP_062537966.1 or (WP_062537933.1 and WP_062537966.1) or (WP_062537156.1 and WP_062537933.1 and WP_062537966.1).
- H+ [periplasm] + Indole [periplasm] ⇌ H+ [cytosol] + Indole [cytosol]. Indole transport via proton symport, reversible (periplasm), no gene assigned.
- L-Threonine [cytosol] + H+ [periplasm] → H+ [cytosol] + L-Threonine [periplasm]. L-threonine efflux transport via proton antiport (periplasm), encoded by WP_062537023.1.
- H+ [periplasm] + L-Threonine [periplasm] ⇌ H+ [cytosol] + L-Threonine [cytosol]. L-threonine reversible transport via proton symport (periplasm), no gene assigned.